Organism: Arthrobacter ulcerisalmonis. Proteins placed by automatic annotation (unreviewed entries).

Sub-pathway: UDP-N-acetyl-alpha-D-glucosamine from N-acetyl-alpha-D-glucosamine 1-phosphate
Step 1 of 1: UDP-N-acetylglucosamine diphosphorylase (EC 2.7.7.23); glucosamine-1-phosphate N-acetyltransferase (EC 2.3.1.157). Genes: glmU (PSET11_02029, A0A3P5XGW5)
  N-acetyl-alpha-D-glucosamine 1-phosphate + UTP + H(+) = UDP-N-acetyl-alpha-D-glucosamine + diphosphate [RHEA:13509]
  alpha-D-glucosamine 1-phosphate + acetyl-CoA = N-acetyl-alpha-D-glucosamine 1-phosphate + CoA + H(+) [RHEA:13725]

Pathway: UDP-N-acetyl-alpha-D-glucosamine biosynthesis (nucleotide-sugar biosynthesis) in Arthrobacter ulcerisalmonis.
